Organism: Buttiauxella noackiae ATCC 51607. Proteins placed by automatic annotation (unreviewed entries).

Other members. Genes: purR (M979_1497, A0A1B7HU04)

Pathway: purine nucleotide biosynthesis (purine metabolism) in Buttiauxella noackiae ATCC 51607.
